Linoleic acid metabolism in Mycosphaerella graminicola (strain CBS 115943 / IPO323)
Subsystem of Path2Models BMID000000142190, a genome-scale metabolic model of Mycosphaerella graminicola (strain CBS 115943 / IPO323). It holds 1 reaction and 2 genes.
The model assigns no subsystems; reactions are grouped by the KEGG pathway of their KEGG reaction, so a group may be only a fragment of its pathway. Arrows are two-way because the pipeline did not curate directions.

1. Phosphatidylcholine 2-acylhydrolase, EC 3.1.1.4
   linoleate + 1-acylglycerophosphocholine <=> a 1,2-diacyl-sn-glycero-3-phosphocholine + H2O  (intracellular)
   Genes: MYCGRDRAFT_11011 or MYCGRDRAFT_86046
   KEGG R07064

Genes: MYCGRDRAFT_11011, MYCGRDRAFT_86046